Pathway: Integrin signaling - Euwallacea fornicatus (polyphagous shot-hole borer)
KEGG pathway efor04518
Organism: Euwallacea fornicatus (polyphagous shot-hole borer) (Eukaryotes > Animals > Insects > Coleoptera)
Projected from a reference pathway through KEGG orthologs, so not all of it need apply to this organism.
Only part of this genome's gene assignments is listed here.

[Interactions and regulation (reference wiring, genes placed by orthology)]
- wb group (wb, LanA, LanB1, 136346131 [LAMC1]) activates mys.
- Col4a1 group (Col4a1, 136340851 [COL2A], 136346705 [COL4A], 136339618 [COL9A]) activates mys.
- wb group activates mys.
- Col4a1 group activates mys.
- wb group activates mys.
- Tsp activates mys.
- wb group activates mys.
- 136340784 [FBN1] activates mys.
- Tsp activates mys.
- Col4a1 group activates mys.
- Col4a1 group activates mys.
- wb group activates mys.
- Tsp activates mys.
- Tsp group (Col4a1, Tsp, wb, LanA, LanB1, 136340851 [COL2A], 136346705 [COL4A], 136339618 [COL9A], 136340784 [FBN1], 136346131 [LAMC1]) activates the complex of mys + 136339364 [ITGA9].
- The complex of mys + 136339364 [ITGA9] activates jbug/cher, rhea, Vinc, Pax, Actn, 136342036 [FERMT2], the complex of parvin + stck + Ilk, Fak and Src64B.
- Pax activates 136340261 [ACTB_G1] group (136340261 [ACTB_G1], 136340262 [ACTB_G1], 136341003 [ACTB_G1], 136346230 [ACTB_G1]).
- Vinc activates 136340261 [ACTB_G1] group.
- rhea activates 136340261 [ACTB_G1] group.
- jbug/cher activates 136340261 [ACTB_G1] group.
- The complex of parvin + stck + Ilk activates 136340261 [ACTB_G1] group.
- Actn activates 136340261 [ACTB_G1] group.
- Src64B activates Pi3K21B/Pi3K92E.
- Pi3K21B/Pi3K92E indirectly activates Akt.
- Akt activates Tor by phosphorylation.
- Fak activates Pi3K21B/Pi3K92E.
- Ilk inhibits 136340767 [GSK3B] by phosphorylation.
- Ilk activates Akt by phosphorylation.
- 136340767 [GSK3B] inhibits arm by phosphorylation.
- Mtl indirectly activates 136340261 [ACTB_G1] group.
- Cdc42 indirectly activates 136340261 [ACTB_G1] group.

[Genes]
- Pi3K92E (136343286): phosphatidylinositol-4,5-bisphosphate 3-kinase catalytic subunit alpha/beta/delta [K00922; EC 2.7.1.153]
- arm (136343463): catenin beta 1 [K02105]
- Pi3K21B (136350376): phosphoinositide-3-kinase regulatory subunit alpha/beta/delta [K02649]
- 136340767: glycogen synthase kinase 3 beta [K03083; EC 2.7.11.26]
- Egfr (136344315): epidermal growth factor receptor [K04361; EC 2.7.10.1]
- Mtl (136346423): ras-related C3 botulinum toxin substrate 1 [K04392]
- Cdc42 (136350244): cell division control protein 42 [K04393]
- jbug (136341118): (RefSeq) filamin-A isoform X1 [K04437]
- cher (136350506): (RefSeq) filamin-A isoform X1 [K04437]
- Akt (136343682): RAC serine/threonine-protein kinase [K04456; EC 2.7.11.1]
- Tsp (136345557): thrombospondin 2/3/4/5 [K04659]
- 136345743: vascular endothelial growth factor receptor 1-like [K05096; EC 2.7.10.1]
- 136346131: laminin subunit gamma-1-like isoform X1 [K05635]
- LanB1 (136347067): laminin, beta 1 [K05636]
- wb (136348757): laminin, alpha 1/2 [K05637]
- 136340261: actin-5C-like [K05692]
- 136340262: actin-5C [K05692]
- 136341003: actin, muscle [K05692]
- 136346230: actin, muscle-like [K05692]
- Actn (136347975): (RefSeq) alpha-actinin, sarcomeric isoform X1 [K05699]
- Vinc (136347673): (RefSeq) vinculin isoform X1 [K05700]
- Src64B (136348272): tyrosine-protein kinase Src [K05704; EC 2.7.10.2]
- mys (136340115): integrin beta 1 [K05719]
- Fak (136346372): focal adhesion kinase 1 [K05725; EC 2.7.10.2]
- Pax (136343498): paxillin [K05760]
- Col4a1 (136346698): collagen type IV alpha [K06237]
- 136346705: collagen type IV alpha [K06237]
- LanA (136349421): laminin, alpha 3/5 [K06240]
- rhea (136341500): talin [K06271]
- Ilk (136344347): integrin-linked kinase [K06272; EC 2.7.11.1]
- parvin (136348376): (RefSeq) beta-parvin [K06275]
- 136339364: integrin alpha 9 [K06585]
- 136340784: fibrillin 1 [K06825]
- Tor (136351024): serine/threonine-protein kinase mTOR [K07203; EC 2.7.11.1]
- 136339618: collagen type IX alpha [K08131]
- 136342036: kindlin 2 [K17083]
- 136340851: collagen type II alpha [K19719]
- stck (136340574): LIM and senescent cell antigen-like-containing domain protein 1/2 [K23354]
